# Apoptosis - fly - Physeter macrocephalus (sperm whale)
KEGG pathway pcad04214
Organism: Physeter macrocephalus (sperm whale) (Eukaryotes > Animals > Mammals > Artiodactyla)
The steps and any description are KEGG's general ones. This genome's genes are matched to them by orthology.
Class: Cellular Processes > Cell growth and death

Interactions and regulation (reference wiring, genes placed by orthology):
- ELF1/ELF2/ELF4 induces expression of CASP7.
- PRDX2/PRDX4 inhibits XIAP.
- XIAP inhibits CASP7 and TRAF4.
- CASP7 inhibits BTF3/BTF3L4/102982145 [EGD1], LMNB1/LMNB2, EIF5 and PARP1.
- TRAF4 activates MAP3K5.
- MAP3K5 indirectly activates MAPK9/MAPK10/MAPK8.
- MAPK9/MAPK10/MAPK8 activates JUN by phosphorylation.
- EIF2AK3 activates ATF4.
- ATF4 inhibits and represses expression of XIAP.
- HTRA2 inhibits XIAP.
- CASP8 activates CASP7.
- EGFR activates KRAS.
- KRAS activates BRAF.
- BRAF activates MAPK1/MAPK3.
- The complex of STK3 + SAV1 + LATS1/LATS2 inhibits and represses expression of XIAP.
- ATM activates TP63.
- ATR activates TP63.
- TRAF6 activates the complex of TAB2 + MAP3K7.
- MAP3K7 activates MAP2K7 by phosphorylation.
- MAP2K7 activates MAPK9/MAPK10/MAPK8 by phosphorylation.

Genes:
- BTF3 (102981125): nascent polypeptide-associated complex subunit beta [K01527]
- 102982145: nascent polypeptide-associated complex subunit beta [K01527]
- BTF3L4 (102988421): nascent polypeptide-associated complex subunit beta [K01527]
- APAF1 (102994125): apoptotic protease-activating factor 1 isoform X1 [K02084]
- BOK (102987780): Bcl-2-related ovarian killer protein [K02561]
- TRAF6 (102993207): TNF receptor-associated factor 6 isoform X2 [K03175; EC 2.3.2.27]
- EIF5 (102975885): eukaryotic translation initiation factor 5 [K03262]
- PRDX2 (102994016): peroxiredoxin-2 isoform X1 [K03386; EC 1.11.1.24]
- PRDX4 (102995306): peroxiredoxin-4 [K03386; EC 1.11.1.24]
- EGFR (102975467): epidermal growth factor receptor isoform X1 [K04361; EC 2.7.10.1]
- BRAF (102986916): serine/threonine-protein kinase B-raf isoform X3 [K04365; EC 2.7.11.1]
- MAPK1 (102984305): mitogen-activated protein kinase 1 [K04371; EC 2.7.11.24]
- MAPK3 (102989074): mitogen-activated protein kinase 3 [K04371; EC 2.7.11.24]
- ATF4 (102984157): cyclic AMP-dependent transcription factor ATF-4 [K04374]
- CASP7 (102974187): caspase-7 [K04397; EC 3.4.22.60]
- CASP8 (102988082): caspase-8 isoform X1 [K04398; EC 3.4.22.61]
- TAB2 (102996495): TGF-beta-activated kinase 1 and MAP3K7-binding protein 2 isoform X1 [K04404]
- STK3 (102973938): serine/threonine-protein kinase 3 isoform X2 [K04412]
- MAP3K5 (102976909): mitogen-activated protein kinase kinase kinase 5 isoform X1 [K04426; EC 2.7.11.25]
- MAP3K7 (102995727): mitogen-activated protein kinase kinase kinase 7 isoform X1 [K04427; EC 2.7.11.25]
- MAP2K7 (102991774): dual specificity mitogen-activated protein kinase kinase 7 isoform X3 [K04431; EC 2.7.12.2]
- MAPK9 (102977417): mitogen-activated protein kinase 9 isoform X1 [K04440; EC 2.7.11.24]
- MAPK10 (102984741): mitogen-activated protein kinase 10 [K04440; EC 2.7.11.24]
- MAPK8 (102996353): mitogen-activated protein kinase 8 isoform X3 [K04440; EC 2.7.11.24]
- JUN (102975458): transcription factor Jun [K04448]
- XIAP (102978378): E3 ubiquitin-protein ligase XIAP isoform X1 [K04725; EC 2.3.2.27]
- AIFM1 (102994580): apoptosis-inducing factor 1, mitochondrial isoform X1 [K04727; EC 1.-.-.-]
- ATM (102975752): serine-protein kinase ATM isoform X1 [K04728; EC 2.7.11.1]
- TSPO (102989496): translocator protein [K05770]
- TSPO2 (102992151): translocator protein 2 isoform X2 [K05770]
- MFN2 (102984012): mitofusin-2 isoform X1 [K06030; EC 3.6.5.-]
- ATR (102979131): serine/threonine-protein kinase ATR isoform X1 [K06640; EC 2.7.11.1]
- LMNB1 (102981706): lamin-B1 [K07611]
- LMNB2 (102995268): lamin-B2 [K07611]
- KRAS (102977125): GTPase KRas isoform X1 [K07827]
- RHOT1 (102977435): mitochondrial Rho GTPase 1 [K07870; EC 3.6.5.-]
- HTRA2 (102995172): serine protease HTRA2, mitochondrial [K08669; EC 3.4.21.108]
- 102977457: cytochrome c [K08738]
- 102978194: cytochrome c [K08738]
- 102978471: cytochrome c [K08738]
- 102980282: cytochrome c [K08738]
- 102986675: cytochrome c [K08738]
- 112063874: cytochrome c [K08738]
- CYCS (112066660): cytochrome c [K08738]
- LATS1 (102983240): serine/threonine-protein kinase LATS1 isoform X1 [K08791; EC 2.7.11.1]
- LATS2 (102991681): serine/threonine-protein kinase LATS2 [K08791; EC 2.7.11.1]
- EIF2AK3 (102981822): eukaryotic translation initiation factor 2-alpha kinase 3 isoform X1 [K08860; EC 2.7.11.1]
- ELF1 (102983854): ETS-related transcription factor Elf-1 isoform X1 [K09428]
- ELF2 (102989703): ETS-related transcription factor Elf-2 isoform X5 [K09428]
- ELF4 (102993734): ETS-related transcription factor Elf-4 [K09428]
- TRAF4 (102978993): TNF receptor-associated factor 4 isoform X2 [K09848]
- TP63 (102996708): tumor protein 63 isoform X1 [K10149]
- BIRC6 (102980704): baculoviral IAP repeat-containing protein 6 isoform X1 [K10586; EC 2.3.2.23]
- SAV1 (102981231): protein salvador homolog 1 [K16686]
- DNM1L (102994647): dynamin-1-like protein isoform X3 [K17065; EC 3.6.5.5]
- PARP1 (102996986): poly [ADP-ribose] polymerase 1 [K24070; EC 2.4.2.30]
